Pyruvate fermentation to lactate in Prunella himalayana

Class: Fermentation. Proteins placed by automatic annotation (unreviewed entries).

Sub-pathway: (S)-lactate from pyruvate
Step 1 of 1: L-lactate dehydrogenase (EC 1.1.1.27). Genes: Ldha (PRUHIM_R04546, A0A7K5QBT8), Ldhb (PRUHIM_R04978, A0A7K5R2T0)
  (S)-lactate + NAD(+) = pyruvate + NADH + H(+) [RHEA:23444]
